lutein biosynthesis

Organism: Zea mays CML103
Source: MaizeGDB_E2P2_CML103 E2P2 pathway table (computationally predicted pathway/genome database)

Reactions in order:
1. δ-carotene => α-carotene (EC 5.5.1.19; RXN1F-148)
   enzyme: lycopene beta-cyclase, encoded by Zm00021ab181310, Zm00021ab237860
2. H+ + α-carotene + NADPH + dioxygen => zeinoxanthin + NADP+ + H2O (EC 1.14.99; RXN-5961)
   no enzyme is linked to this step in the database
3. zeinoxanthin + a reduced [NADPH-hemoprotein reductase] + dioxygen => lutein + an oxidized [NADPH-hemoprotein reductase] + H2O (EC 1.14.14.158; RXN-5962)
   no enzyme is linked to this step in the database

Genes (2): Zm00021ab181310, Zm00021ab237860

Identifier: PWY-5947
Pathway class: C40 Carotenoid Biosynthesis
Evidence in the reference record: computational

Summary (from the reference record of this pathway):
General information: Carotenoids with cyclic ends are integral constituents of plants, algae and cyanobacteria photosynthetic reaction centers. Animals, including humans, cannot synthesize carotenoids, although they are an essential source of retinoids and vitamin A. These isoprenoids pigments are lipid-soluble and are involved in a variety of functions including: protection against photooxidative stress through energy-dissipation of excess light absorbed by the antenna pigments; light-harvest for photosynthesis; the prominent lutein, as well as zeaxanthin, are involved in the reduction of cataract and macular degeneration; others are exploited as coloring agents in flowers and fruits to attract pollinators (and in industry as food colorant) and agents of seed dispersal; finally they are precursors for the plant growth hormone abscisic acid and vitamin A (for a succinct review of the applications of carotenoids, see [PMID 15012246]). Carotenoids are C40 isoprenoids which consist of eight isoprene units and can be divided in two major groups: carotene and xanthophylls. Carotenes are linear or cyclized hydrocarbons such as lycopene, α-carotene and β-carotene. Xanthophylls are oxygenated derivatives (epoxy, keto or hydroxyl groups) of carotenes; for example: lutein, zeaxanthin. The carotenoid composition varies from species to species; the concentration and composition of xanthophylls are affected by light intensity and the accumulation of specific carotenoids in fruit and flower chromoplasts is a highly, developmentally regulated process [PMID 12232210, 8485401]. Important carotenoids variations are observed during fruit ripening (for review, see [PMID 10205893]). Higher plant chloroplasts typically accumulate lutein, β-carotene, violaxanthin and neoxanthin in the thylakoid membrane-bound photosystems [PMID 1885603]. β-Carotene is generally found in the reaction center where it plays a critical photoprotective role by quenching triplet chlorophyll and singlet oxygen, and can undergo rapid degradation during photooxidation. Adjacent to the reaction centers, in the core complex proteins, β-carotene and lutein can be found [PMID 1885603, 8444169]. Finally, the surrounding antenna complexes contain xanthophylls (lutein, violaxanthin and neoxanthin) [PMID 1885603, 8444169]. In the chromoplasts of ripening fruits and flower petals, and in the chloroplasts of senescing leaves, the carotenoids are found in membranes or in oil bodies or other structures within the stroma. This pathway: Lutein is a xanthophyll carotenoid abundant in green leafy vegetables such as spinach and kale, but also found in other organisms. Lutein is used as an antioxidant and for blue light absorption. In some fruits and flowers, such as marigolds lutein is covalently bound to one or more fatty acids. In animals lutein is found in egg yolks, fats and the corpus luteum (endocrine structure in mammals, involved in the production of the progestogens during pregnancy). It is also found in a concentrated area of the macula, a small area of the retina responsible for central vision. Lutein is produced from δ-carotene in three steps via α-carotene and zeinoxanthin.
